Thiamine diphosphate biosynthesis in Clostridium neonatale

Class: Cofactor biosynthesis. Proteins placed by automatic annotation (unreviewed entries).

Sub-pathway: 4-methyl-5-(2-phosphoethyl)-thiazole from 5-(2-hydroxyethyl)-4-methylthiazole
Step 1 of 1: hydroxyethylthiazole kinase (EC 2.7.1.50). Genes: thiM (CQ394_11970, A0A2A7MLJ0)
  5-(2-hydroxyethyl)-4-methylthiazole + ATP = 4-methyl-5-(2-phosphooxyethyl)-thiazole + ADP + H(+) [RHEA:24212]

Sub-pathway: thiamine phosphate from 4-amino-2-methyl-5-diphosphomethylpyrimidine and 4-methyl-5-(2-phosphoethyl)-thiazole
Step 1 of 1: thiamine phosphate synthase (EC 2.5.1.3). Genes: thiE (CQ394_11965, A0A2A7MKM5)
  4-methyl-5-(2-phosphooxyethyl)-thiazole + 4-amino-2-methyl-5-(diphosphooxymethyl)pyrimidine + H(+) = thiamine phosphate + diphosphate [RHEA:22328]
  2-(2-carboxy-4-methylthiazol-5-yl)ethyl phosphate + 4-amino-2-methyl-5-(diphosphooxymethyl)pyrimidine + 2 H(+) = thiamine phosphate + CO2 + diphosphate [RHEA:47848]
  2-[(2R,5Z)-2-carboxy-4-methylthiazol-5(2H)-ylidene]ethyl phosphate + 4-amino-2-methyl-5-(diphosphooxymethyl)pyrimidine + 2 H(+) = thiamine phosphate + CO2 + diphosphate [RHEA:47844]

Not placed at a step:
Member: tRNA uracil 4-sulfurtransferase (EC 2.8.1.4). Genes: thiI (CQ394_02025, A0A2A7MGG0)
  [ThiI sulfur-carrier protein]-S-sulfanyl-L-cysteine + a uridine in tRNA + 2 reduced [2Fe-2S]-[ferredoxin] + ATP + H(+) = [ThiI sulfur-carrier protein]-L-cysteine + a 4-thiouridine in tRNA + 2 oxidized [2Fe-2S]-[ferredoxin] + AMP + diphosphate [RHEA:24176]
  [ThiS sulfur-carrier protein]-C-terminal Gly-Gly-AMP + S-sulfanyl-L-cysteinyl-[cysteine desulfurase] + AH2 = [ThiS sulfur-carrier protein]-C-terminal-Gly-aminoethanethioate + L-cysteinyl-[cysteine desulfurase] + A + AMP + 2 H(+) [RHEA:43340]
Member: phosphomethylpyrimidine synthase (EC 4.1.99.17). Genes: thiC (CQ394_11975, A0A2A7MKZ8)
  5-amino-1-(5-phospho-beta-D-ribosyl)imidazole + S-adenosyl-L-methionine = 4-amino-2-methyl-5-(phosphooxymethyl)pyrimidine + CO + 5'-deoxyadenosine + formate + L-methionine + 3 H(+) [RHEA:24840]
Member: thiazole synthase (EC 2.8.1.10). Genes: thiG (CQ394_03085, A0A2A7MFV9)
  [ThiS sulfur-carrier protein]-C-terminal-Gly-aminoethanethioate + 2-iminoacetate + 1-deoxy-D-xylulose 5-phosphate = [ThiS sulfur-carrier protein]-C-terminal Gly-Gly + 2-[(2R,5Z)-2-carboxy-4-methylthiazol-5(2H)-ylidene]ethyl phosphate + 2 H2O + H(+) [RHEA:26297]
